Aromatic Acid Breakdown in Cobetia marina JCM 21022
Subsystem of EMBL GEMs Cobetia marina JCM 21022, a genome-scale metabolic model of Cobetia marina JCM 21022. It holds 3 reactions and 5 genes.
The model file names no subsystems; reactions are grouped by the subsystem or pathway that their identifiers have in BiGG, VMH, KEGG or MetaCyc, so a group may be only a fragment of its pathway.

1. HPA permease (3HOXPACt2pp)
   H+ [periplasm] + 3 Hydroxyphenylacetic acid [periplasm] => H+ [cytosol] + 3 Hydroxyphenylacetic acid [cytosol]
   Genes: WP_084209689.1

2. HPA monooxygenase (3HPAOX), EC 1.14.14.9
   H+ + NADH + O2 + 3 Hydroxyphenylacetic acid => H2O + NAD+ + 3-4-Dihydroxyphenylacetate  (cytosol)
   Genes: thiD and WP_084209650.1

3. Phenylacetic acid transport via outer membrane porin (PACt1)
   Phenylacetic acid [extracellular space] <=> Phenylacetic acid [periplasm]
   Genes: WP_077379413.1 or BFX80_RS04130

Genes: WP_084209689.1, thiD, WP_084209650.1, WP_077379413.1, BFX80_RS04130